Vancomycin resistance - Haemophilus sp. oral taxon 036
KEGG pathway hay01502
Organism: Haemophilus sp. oral taxon 036 (Prokaryotes > Bacteria > other Gammaproteobacteria > Haemophilus)
Derived from the reference map by orthology, which does not show that the pathway is active here.
Class: Human Diseases > Drug resistance: antimicrobial

Vancomycin (VCM) is a glycopeptide antibiotic agent that inhibits the synthesis of peptidolgycan in the production of bacterial cell walls. It is active in most Gram-positive bacteria and acts by binding to the D-Ala-D-Ala C-terminus of pentapeptide, thus blocking the addition of subunits to the peptidoglycan backbone. The resistance to VCM was first described among enterococci in the late 1980s in Europe. Subsequently, vancomycin-resistant enteococci (VRE) have been observed in many countries. The genes encoding resistance are carried on plasmids that can tranfer themselves from cell to cell and on tranponsons that can jump from plamids to the chromosome. Up to now, at least six resistance operon types are characterized, namely VanA, VanB, VanC, VanD, VanE and VanG. The VanA and VanB operons are detected on plasmids or in the chromosome, whereas the rest are found in the chromosome. In addition, Streptomyces, which is non-pathogenic, non-glycopeptide-producing actinomycete, also shows high-level resistance to VCM. In Streptomyces, novel genes (vanK and vanJ) are characterized with no counterparts found in the resistance clusters of pathogenic bacteria. The expression of vancomycin resistance pathway is induced by the VanS-VanR two component system, and D-Ala-D-Lac or D-Ala-D-Ser dipsipeptides are formed in place of D-Ala-D-Ala dipeptide. Thus, VCM cannot bind to pentadepsipeptide[D-Lac] or pentadepsipeptide[D-Ser]. The D-Ala-D-Lac variation shows high levels of resistance to VCM, especially in VanA type, wheras the D-Ala-D-Ser variation shows low levels of resistance. The modified pepidoglycan can interact with cross-linking enzymes (PBPs), thus cell wall is successfully formed.

Genes
* C3V42_01475: D-alanine--D-alanine ligase [K01921; EC 6.3.2.4]
* alr (C3V42_00850): alanine racemase [K01775; EC 5.1.1.1]
* C3V42_01505: UDP-N-acetylmuramoyl-tripeptide--D-alanyl-D-alanine ligase [K01929; EC 6.3.2.10]
* C3V42_01500: phospho-N-acetylmuramoyl-pentapeptide-transferase [K01000; EC 2.7.8.13]
